MapMan bin: Secondary metabolism > terpenoids > isoprenyl diphosphate biosynthesis
Species: Carica papaya
Database: MapMan bin assignment (PLAZA 5.0)
Identifier: 9.1.3
Parent bin: Secondary metabolism > terpenoids
Child terms with annotated genes: Secondary metabolism > terpenoids > isoprenyl diphosphate biosynthesis > farnesyl diphosphate synthase (1); Secondary metabolism > terpenoids > isoprenyl diphosphate biosynthesis > isoprenyl diphosphate synthase (IDS) (3)

Secondary metabolism > terpenoids > isoprenyl diphosphate biosynthesis > farnesyl diphosphate synthase (1):
- Cpa.g.sc27.210

Secondary metabolism > terpenoids > isoprenyl diphosphate biosynthesis > isoprenyl diphosphate synthase (IDS) (3):
Cpa.g.sc116.45, Cpa.g.sc158.18, Cpa.g.sc20.129
